DNA replication in Hymenobacter rigui

Class: Genetic information processing. Proteins placed by automatic annotation (unreviewed entries).

Member: ribonucleoside-diphosphate reductase (EC 1.17.4.1). Genes: EI291_09075 (A0A3R9MTF0), EI291_09050 (A0A3R9P687)
  a 2'-deoxyribonucleoside 5'-diphosphate + [thioredoxin]-disulfide + H2O = a ribonucleoside 5'-diphosphate + [thioredoxin]-dithiol [RHEA:23252]
